CDP-diacylglycerol biosynthesis I

Organism: Oryza barthii
Source: ObarthiiCyc enzyme list, placed on PMN pathways by enzyme name (computationally predicted pathway/genome database)

Reaction steps:
1. glycerone phosphate + NAD(P)H + H+ => sn-glycerol 3-phosphate + NAD(P)+ (EC 1.1.1.94; GLYC3PDEHYDROGBIOSYN-RXN)
   no enzyme is linked to this step in the database
2. an acyl-CoA + sn-glycerol 3-phosphate => a 2-lysophosphatidate + coenzyme A (EC 2.3.1.15; RXN-1381)
   enzyme: acyl-CoA:sn-glycerol-3-phosphate 1-O-acyltransferase, encoded by OBART08G01990, OBART03G04940, OBART03G18330, OBART03G33280, OBART05G01930, OBART03G39860, OBART12G15900, OBART05G09950, OBART05G11470, OBART01G09580, OBART01G12590, OBART01G13870, OBART01G23590, OBART07G17140, OBART07G17170, OBART05G18520, OBART10G09810, OBART05G19120, OBART01G37700, OBART10G11840, OBART02G01080, OBART10G19640, OBART02G27000
3. an acyl-CoA + a 2-lysophosphatidate => a phosphatidate + coenzyme A (EC 2.3.1.51; RXN-1623)
   enzyme: acyl-CoA:1-acyl-sn-glycerol-3-phosphate 2-O-acyltransferase, encoded by OBART04G26500, OBART11G20770, OBART09G16670, OBART01G33200, OBART10G14510, OBART05G21960
4. CTP + a phosphatidate + H+ => a CDP-diacylglycerol + diphosphate (EC 2.7.7.41; CDPDIGLYSYN-RXN)
   enzyme: CTP:phosphatidate cytidyltransferase, encoded by OBART11G16680, OBART10G05870, OBART01G31520, OBART02G02150

Genes (33): OBART08G01990, OBART03G04940, OBART03G18330, OBART03G33280, OBART05G01930, OBART03G39860, OBART12G15900, OBART05G09950, OBART05G11470, OBART01G09580, OBART01G12590, OBART01G13870, OBART01G23590, OBART07G17140, OBART07G17170, OBART05G18520, OBART10G09810, OBART05G19120, OBART01G37700, OBART10G11840, OBART02G01080, OBART10G19640, OBART02G27000, OBART04G26500, OBART11G20770, OBART09G16670, OBART01G33200, OBART10G14510, OBART05G21960, OBART11G16680, OBART10G05870, OBART01G31520, OBART02G02150

Identifier: PWY-5667
Synonyms: CDP-diacylglycerol biosynthesis
Pathway class: CDP-diacylglycerol Biosynthesis
Part of: phosphatidylglycerol biosynthesis II (non-plastidic)
Linked pathways: glycerone phosphate -> glycolysis I (from glucose 6-phosphate); a CDP-diacylglycerol -> cardiolipin biosynthesis I -> phosphatidylserine and phosphatidylethanolamine biosynthesis I
Evidence in the reference record: experimental

Summary (from the reference record of this pathway):
Phospholipids are important membrane components. Most of the phospholipids belong to the category of phosphoglycerides. The simplest phosphoglycerides, which are known as phosphatidates, are composed of a glycerol molecule attached to two fatty acids and one phosphate group. The carboxyl group of each fatty acid is esterified to the hydroxyl groups on carbon-1 and carbon-2 of the glycerol molecule, while the phosphate group is attached to carbon-3 by an ester link. Phosphatidates are precursors for many phosphoglycerides found in animals, plants and yeast, including a phosphatidylinositol, a phosphatidylserine, a phosphatidylethanolamine, and a cardiolipin. As part of the synthesis of these phosphoglycerides, either the phosphatidate or the modifying compound need to be activated by CTP. In some cases, the modifying compound is activated, as in the case of choline and ethanolamine, which form CDP-choline and CDP-ethanolamine, respectively. However, in the case of other compounds, such as L-serine and myo-inositol, the phosphatidate is activated first, forming a CDP-diacylglycerol, which then reacts with the modifying compound to form the phosphoglyceride. In plants, this pathway is found in the cytosol. A variant pathway, CDP-diacylglycerol biosynthesis II operates in the plastid and provides the primary source of phosphatidyl glycerol in the plastids. More information can be found in superpathway of phospholipid biosynthesis II (plants).
